Tyrosine metabolism in Anaerococcus obesiensis ph10
Subsystem of AGORA2 Anaerococcus obesiensis ph10, a genome-scale metabolic model of Anaerococcus obesiensis ph10, version 2.01. It holds 3 reactions and 2 genes.

- NAD+ + Prephenate => 3-(4-hydroxyphenyl)pyruvate + CO2 + NADH in the cytosol. prephenate dehydrogenase (EC 1.3.1.12), encoded by HGAG_RS00340. MetaNetX MNXR4402.
- 2-Oxoglutarate + L-tyrosine <=> 3-(4-hydroxyphenyl)pyruvate + L-glutamate in the cytosol. Tyrosine Transaminase (EC 2.6.1.1, 2.6.1.5, 2.6.1.57, 2.6.1.9), encoded by HGAG_RS06055 or HGAG_RS06055. KEGG R00734; MetaNetX MNXR105000.
- NADP+ + Prephenate => 3-(4-hydroxyphenyl)pyruvate + CO2 + NADPH in the cytosol. PrephenateNADP+ oxidoreductase(decarboxylating) (EC 1.3.1.13), encoded by HGAG_RS00340. MetaNetX MNXR4403.